GMP biosynthesis via salvage pathway in Hwanghaeella grinnelliae

Class: Purine metabolism. Proteins placed by automatic annotation (unreviewed entries).

Sub-pathway: GMP from guanine
Step 1 of 1: hypoxanthine phosphoribosyltransferase (EC 2.4.2.8); xanthine phosphoribosyltransferase (EC 2.4.2.22). Genes: gpt (EOI86_12395, A0A437QNC1)
  IMP + diphosphate = hypoxanthine + 5-phospho-alpha-D-ribose 1-diphosphate [RHEA:17973]
  GMP + diphosphate = guanine + 5-phospho-alpha-D-ribose 1-diphosphate [RHEA:25424]
  XMP + diphosphate = xanthine + 5-phospho-alpha-D-ribose 1-diphosphate [RHEA:10800]
